Organism: Streptomyces alboniger. Proteins placed by automatic annotation (unreviewed entries).

Sub-pathway: cob(II)yrinate a,c-diamide from precorrin-2 (aerobic route)
Step 9 of 10: hydrogenobyrinic acid a,c-diamide synthase (glutamine-hydrolyzing) (EC 6.3.5.9). Genes: cobB (CP975_07825, A0A5J6HG85)
  hydrogenobyrinate + 2 L-glutamine + 2 ATP + 2 H2O = hydrogenobyrinate a,c-diamide + 2 L-glutamate + 2 ADP + 2 phosphate + 2 H(+) [RHEA:12544]

Sub-pathway: cob(II)yrinate a,c-diamide from sirohydrochlorin (anaerobic route)
Step 6 of 10: cobalt-precorrin-5B (C(1))-methyltransferase (EC 2.1.1.195). Genes: cbiD (CP975_27600, A0A5J6HMW4)
  Co-precorrin-5B + S-adenosyl-L-methionine = Co-precorrin-6A + S-adenosyl-L-homocysteine [RHEA:26285]

Sub-pathway: adenosylcobalamin from cob(II)yrinate a,c-diamide
Step 2 of 7: corrinoid adenosyltransferase (EC 2.5.1.17). Genes: CP975_24570 (A0A5J6HU88)
  2 cob(II)yrinate a,c diamide + reduced [electron-transfer flavoprotein] + 2 ATP = 2 adenosylcob(III)yrinate a,c-diamide + 2 triphosphate + oxidized [electron-transfer flavoprotein] + 3 H(+) [RHEA:11528]
  2 cob(II)alamin + reduced [electron-transfer flavoprotein] + 2 ATP = 2 adenosylcob(III)alamin + 2 triphosphate + oxidized [electron-transfer flavoprotein] + 3 H(+) [RHEA:28671]
Step 5 of 7: adenosylcobinamide-phosphate guanylyltransferase (EC 2.7.7.62); adenosylcobinamide kinase (EC 2.7.1.156). Genes: CP975_09555 (A0A5J6HC20)
  adenosylcob(III)inamide phosphate + GTP + H(+) = adenosylcob(III)inamide-GDP + diphosphate [RHEA:22712]
  adenosylcob(III)inamide + ATP = adenosylcob(III)inamide phosphate + ADP + H(+) [RHEA:15769]
  adenosylcob(III)inamide + GTP = adenosylcob(III)inamide phosphate + GDP + H(+) [RHEA:15765]
Step 7 of 7: adenosylcobinamide-GDP ribazoletransferase (EC 2.7.8.26). Genes: cobS (CP975_09585, A0A5J6HH26)
  alpha-ribazole 5'-phosphate + adenosylcob(III)inamide-GDP = adenosylcob(III)alamin 5'-phosphate + GMP + H(+) [RHEA:23560]
  alpha-ribazole + adenosylcob(III)inamide-GDP = adenosylcob(III)alamin + GMP + H(+) [RHEA:16049]

Not placed at a step:
Other members. Genes: cobD (CP975_07805, A0A5J6HB79), cbiE (CP975_05905, A0A5J6HCY9), cobQ (CP975_07810, A0A5J6HG37), cobM (CP975_27605, A0A5J6HKH7), CP975_27585 (A0A5J6HKR3), CP975_27610 (A0A5J6HRC5), CP975_34365 (A0A5J6HUD3), CP975_27595 (A0A5J6HV02)

Pathway: adenosylcobalamin biosynthesis (cofactor biosynthesis) in Streptomyces alboniger.
